Organism: Taibaiella lutea. Proteins placed by automatic annotation (unreviewed entries).

Member: tRNA-guanosine(34) preQ1 transglycosylase (EC 2.4.2.29). Genes: tgt (F0919_05430, A0A5M6CPM9)
  7-aminomethyl-7-carbaguanine + guanosine(34) in tRNA = 7-aminomethyl-7-carbaguanosine(34) in tRNA + guanine [RHEA:24104]
Member: S-adenosylmethionine:tRNA ribosyltransferase-isomerase (EC 2.4.99.17). Genes: queA (F0919_00635, A0A5M6CMH2), queA (F0919_04395, A0A5M6CUQ4)
  7-aminomethyl-7-carbaguanosine(34) in tRNA + S-adenosyl-L-methionine = epoxyqueuosine(34) in tRNA + adenine + L-methionine + 2 H(+) [RHEA:32155]
Member: epoxyqueuosine reductase (EC 1.17.99.6). Genes: queG (F0919_15860, A0A5M6CB79)
  epoxyqueuosine(34) in tRNA + AH2 = queuosine(34) in tRNA + A + H2O [RHEA:32159]

Pathway: tRNA-queuosine biosynthesis (trna modification) in Taibaiella lutea.
